Pyrimidine metabolism in Methanocaldococcus infernus ME
Subsystem of KBase model GCF_000092305.1, a genome-scale metabolic model of Methanocaldococcus infernus ME. It holds 24 reactions and 18 genes.
The model file names no subsystems; reactions are grouped by the subsystem or pathway that their identifiers have in BiGG, VMH, KEGG or MetaCyc, so a group may be only a fragment of its pathway.

1. ATP:CMP phosphotransferase (rxn00364_c0), EC 2.7.4.14, 2.7.4.25
   ATP + CMP + H+ <-> ADP + CDP  (cytosol)
   Genes: cmk [METIN_RS00540]

2. ATP:CDP phosphotransferase (rxn00409_c0), EC 2.7.4.6
   ATP + CDP <-> ADP + CTP  (cytosol)
   Genes: METIN_RS02790

3. 2'-Deoxyuridine 5'-triphosphate:oxydized-thioredoxin 2'-oxidoreductase (rxn05235_c0), EC 1.17.4.2
   CTP + trdrd -> H2O + dCTP + trdox  (cytosol)
   Genes: nrdD [METIN_RS01700]

4. ATP:dCDP phosphotransferase (rxn01673_c0), EC 2.7.4.6
   ATP + dCDP <-> ADP + dCTP  (cytosol)
   Genes: METIN_RS02790

5. NADPH:oxidized-thioredoxin oxidoreductase (rxn05289_c0), EC 1.6.4.5, 1.8.1.9
   NADPH + H+ + trdox <-> NADP + trdrd  (cytosol)
   Genes: trxR [METIN_RS02085]

6. 2'-Deoxyuridine 5'-triphosphate:oxydized-thioredoxin 2'-oxidoreductase (rxn05236_c0), EC 1.17.4.2
   UTP + trdrd -> H2O + dUTP + trdox  (cytosol)
   Genes: nrdD [METIN_RS01700]

7. ATP:dUDP phosphotransferase (rxn01678_c0), EC 2.7.4.6
   ATP + dUDP <-> ADP + dUTP  (cytosol)
   Genes: METIN_RS02790

8. dUTP nucleotidohydrolase (rxn01519_c0), EC 3.6.1.19, 3.6.1.23
   H2O + dUTP -> PPi + 2 H+ + dUMP  (cytosol)
   Genes: METIN_RS01495

9. 2'-Deoxyuridine 5'-monophosphate phosphohydrolase (rxn01521_c0), EC 3.1.3.5
   H2O + dUMP -> Phosphate + Deoxyuridine  (cytosol)
   Genes: surE [METIN_RS04710]

10. 5,10-Methylenetetrahydrofolate:dUMP C-methyltransferase (rxn01520_c0), EC 2.1.1.45
   5-10-Methylenetetrahydrofolate + dUMP -> dTMP + Dihydrofolate  (cytosol)
   Genes: METIN_RS00110

11. ATP:dTMP phosphotransferase (rxn01513_c0), EC 2.7.4.12, 2.7.4.13, 2.7.4.9
   ATP + H+ + dTMP <-> ADP + dTDP  (cytosol)
   Genes: tmk [METIN_RS04295]

12. ATP:dTDP phosphotransferase (rxn01512_c0), EC 2.7.4.6
   ATP + dTDP <-> ADP + TTP  (cytosol)
   Genes: METIN_RS02790

13. UTP:ammonia ligase(ADP-forming) (rxn00410_c0), EC 6.3.4.2
   ATP + NH3 + UTP <-> ADP + Phosphate + CTP + 2 H+  (cytosol)
   Genes: pyrG [METIN_RS01210]

14. ATP:dCMP phosphotransferase (rxn01219_c0), EC 2.7.4.14, 2.7.4.25
   ATP + H+ + dCMP <-> ADP + dCDP  (cytosol)
   Genes: cmk [METIN_RS00540]

15. Orotidine-5'-phosphate:diphosphate phospho-alpha-D-ribosyl-transferase (rxn01362_c0), EC 2.4.2.10
   PRPP + Orotate -> PPi + H+ + Orotidylic acid  (cytosol)
   Genes: pyrE [METIN_RS03420]

16. orotidine-5'-phosphate carboxy-lyase (UMP-forming) (rxn00710_c0), EC 4.1.1.23
   H+ + Orotidylic acid -> CO2 + UMP  (cytosol)
   Genes: pyrF [METIN_RS04160]

17. (S)-Dihydroorotate amidohydrolase (rxn01465_c0), EC 3.5.2.3
   H2O + S-Dihydroorotate <-> H+ + N-Carbamoyl-L-aspartate  (cytosol)
   Genes: pyrC [METIN_RS05685]

18. ITP:cytidine 5'-phosphotransferase (rxn00707_c0), EC 2.7.1.48
   ITP + Cytidine <-> CMP + H+ + IDP  (cytosol)
   Genes: cmk [METIN_RS00540]

19. uracil hydro-lyase (adding D-ribose 5-phosphate;pseudouridine-5'-phosphate-forming) (rxn00776_c0), EC 3.2.-.-, 4.2.1.70
   Uracil + ribose-5-phosphate -> H2O + Pseudouridine 5'-phosphate  (cytosol)
   Genes: truA [METIN_RS01520]

20. P1,P4-bis(5'-uridyl)-tetraphosphate uridylohydrolase (rxn00714_c0), EC 3.6.1.17
   H2O + UppppU -> UTP + H+ + UMP  (cytosol)
   Genes: METIN_RS00605

21. UTP:L-glutamine amido-ligase (ADP-forming) (rxn00412_c0), EC 6.3.4.2
   H2O + ATP + L-Glutamine + UTP -> ADP + Phosphate + L-Glutamate + CTP + 2 H+  (cytosol)
   Genes: pyrG [METIN_RS01210]

22. ATP:UDP phosphotransferase (rxn00117_c0), EC 2.7.4.6
   ATP + UDP <-> ADP + UTP  (cytosol)
   Genes: METIN_RS02790

23. hydrogen-carbonate:L-glutamine amido-ligase (ADP-forming, carbamate-phosphorylating) (rxn00414_c0), EC 6.3.5.5
   H2O + 2 ATP + L-Glutamine + H2CO3 -> 2 ADP + Phosphate + L-Glutamate + 2 H+ + Carbamoylphosphate  (cytosol)
   Genes: carB [METIN_RS03380] and carA [METIN_RS03385]

24. Carbamoyl-phosphate:L-aspartate carbamoyltransferase (rxn01018_c0), EC 2.1.3.2
   L-Aspartate + Carbamoylphosphate -> Phosphate + H+ + N-Carbamoyl-L-aspartate  (cytosol)
   Genes: pyrB [METIN_RS01290] or pyrI [METIN_RS01005]